GAK
Organism: Homo sapiens

Predicted complexes listed under this subunit:
GAK, DMWD [hu.MAP]
GAK, CDNF, GPX7, LYRM4, NFS1 [hu.MAP2]
GAK, MYOD1, TUFM, TSEN54, TSEN2, CLP1, TSEN34 [Compleat, NetworkBlast]